UDP-N-acetyl-alpha-D-glucosamine biosynthesis in Streptomyces swartbergensis

Class: Nucleotide-sugar biosynthesis. Proteins placed by automatic annotation (unreviewed entries).

Sub-pathway: UDP-N-acetyl-alpha-D-glucosamine from N-acetyl-alpha-D-glucosamine 1-phosphate
Step 1 of 1: UDP-N-acetylglucosamine diphosphorylase (EC 2.7.7.23); glucosamine-1-phosphate N-acetyltransferase (EC 2.3.1.157). Genes: glmU (CA983_38405, A0A243RC02)
  N-acetyl-alpha-D-glucosamine 1-phosphate + UTP + H(+) = UDP-N-acetyl-alpha-D-glucosamine + diphosphate [RHEA:13509]
  alpha-D-glucosamine 1-phosphate + acetyl-CoA = N-acetyl-alpha-D-glucosamine 1-phosphate + CoA + H(+) [RHEA:13725]
